Pathway: Metabolism of xenobiotics by cytochrome P450 - Polypterus senegalus (gray bichir)
KEGG pathway psex00980
Organism: Polypterus senegalus (gray bichir) (Eukaryotes > Animals > Fishes > other Actinopterygii)
Genes are placed on KEGG's reference pathway by orthology. The organism may not use every step.
Class: Metabolism > Xenobiotics biodegradation and metabolism

## Reactions
* (1R,2S)-Naphthalene 1,2-oxide => (1R)-Hydroxy-(2R)-glutathionyl-1,2-dihydronaphthalene. (1R,2S)-Naphthalene 1,2-oxide + Glutathione <=> (1R)-Hydroxy-(2R)-glutathionyl-1,2-dihydronaphthalene (R07002, EC 2.5.1.18). Catalysed by glutathione S-transferase: gsto2 (120514234), mgst3a (120514253), gstr (120515764), gsta.1 (120517023), mgst3b (120517667), 120525900, mgst2 (120527811), 120537658, mgst1.1 (120539403), gstt2 (120539990), 120540932, 120541258; prostaglandin-H2 D-isomerase / glutathione transferase: 120527556; glutathione S-transferase P: 120532343.
* (1R,2S)-Naphthalene 1,2-oxide => 1,2-Dihydronaphthalene-1,2-diol. (1R,2S)-Naphthalene 1,2-oxide + H2O <=> 1,2-Dihydronaphthalene-1,2-diol (R07013, EC 3.3.2.9). Catalysed by microsomal epoxide hydrolase: ephx5 (120516512).
* (1S,2R)-Naphthalene 1,2-oxide => (1R)-Glutathionyl-(2R)-hydroxy-1,2-dihydronaphthalene. (1S,2R)-Naphthalene 1,2-oxide + Glutathione <=> (1R)-Glutathionyl-(2R)-hydroxy-1,2-dihydronaphthalene (R07003, EC 2.5.1.18). Catalysed by glutathione S-transferase: gsto2, mgst3a, gstr, gsta.1, mgst3b, 120525900, mgst2, 120537658, mgst1.1, gstt2, 120540932, 120541258; prostaglandin-H2 D-isomerase / glutathione transferase: 120527556; glutathione S-transferase P: 120532343.
* (1S,2R)-Naphthalene 1,2-oxide => (1S)-Hydroxy-(2S)-glutathionyl-1,2-dihydronaphthalene. (1S,2R)-Naphthalene 1,2-oxide + Glutathione <=> (1S)-Hydroxy-(2S)-glutathionyl-1,2-dihydronaphthalene (R07004, EC 2.5.1.18). Catalysed by glutathione S-transferase: gsto2, mgst3a, gstr, gsta.1, mgst3b, 120525900, mgst2, 120537658, mgst1.1, gstt2, 120540932, 120541258; prostaglandin-H2 D-isomerase / glutathione transferase: 120527556; glutathione S-transferase P: 120532343.
* (1S,2R)-Naphthalene 1,2-oxide => 1,2-Dihydronaphthalene-1,2-diol. (1S,2R)-Naphthalene 1,2-oxide + H2O <=> 1,2-Dihydronaphthalene-1,2-diol (R07014, EC 3.3.2.9). Catalysed by microsomal epoxide hydrolase: ephx5.
* 1-Nitronaphthalene-7,8-oxide => 1-Nitro-7-hydroxy-8-glutathionyl-7,8-dihydronaphthalene. 1-Nitronaphthalene-7,8-oxide + Glutathione <=> 1-Nitro-7-hydroxy-8-glutathionyl-7,8-dihydronaphthalene (R07023, EC 2.5.1.18). Catalysed by glutathione S-transferase: gsto2, mgst3a, gstr, gsta.1, mgst3b, 120525900, mgst2, 120537658, mgst1.1, gstt2, 120540932, 120541258; prostaglandin-H2 D-isomerase / glutathione transferase: 120527556; glutathione S-transferase P: 120532343.
* 1-Nitronaphthalene-7,8-oxide => 1-Nitro-7-glutathionyl-8-hydroxy-7,8-dihydronaphthalene. 1-Nitronaphthalene-7,8-oxide + Glutathione <=> 1-Nitro-7-glutathionyl-8-hydroxy-7,8-dihydronaphthalene (R07024, EC 2.5.1.18). Catalysed by glutathione S-transferase: gsto2, mgst3a, gstr, gsta.1, mgst3b, 120525900, mgst2, 120537658, mgst1.1, gstt2, 120540932, 120541258; prostaglandin-H2 D-isomerase / glutathione transferase: 120527556; glutathione S-transferase P: 120532343.
* 1-Nitronaphthalene-5,6-oxide => 1-Nitro-5-hydroxy-6-glutathionyl-5,6-dihydronaphthalene. 1-Nitronaphthalene-5,6-oxide + Glutathione <=> 1-Nitro-5-hydroxy-6-glutathionyl-5,6-dihydronaphthalene (R07025, EC 2.5.1.18). Catalysed by glutathione S-transferase: gsto2, mgst3a, gstr, gsta.1, mgst3b, 120525900, mgst2, 120537658, mgst1.1, gstt2, 120540932, 120541258; prostaglandin-H2 D-isomerase / glutathione transferase: 120527556; glutathione S-transferase P: 120532343.
* 1-Nitronaphthalene-5,6-oxide => 1-Nitro-5-glutathionyl-6-hydroxy-5,6-dihydronaphthalene. 1-Nitronaphthalene-5,6-oxide + Glutathione <=> 1-Nitro-5-glutathionyl-6-hydroxy-5,6-dihydronaphthalene (R07026, EC 2.5.1.18). Catalysed by glutathione S-transferase: gsto2, mgst3a, gstr, gsta.1, mgst3b, 120525900, mgst2, 120537658, mgst1.1, gstt2, 120540932, 120541258; prostaglandin-H2 D-isomerase / glutathione transferase: 120527556; glutathione S-transferase P: 120532343.
* 1-Nitronaphthalene-5,6-oxide => 1-Nitro-5,6-dihydroxy-dihydronaphthalene. 1-Nitronaphthalene-5,6-oxide + H2O <=> 1-Nitro-5,6-dihydroxy-dihydronaphthalene (R07027, EC 3.3.2.9). Catalysed by microsomal epoxide hydrolase: ephx5.
* Bromobenzene-3,4-oxide => 3,4-Dihydro-3-hydroxy-4-S-glutathionyl bromobenzene. Bromobenzene-3,4-oxide + Glutathione <=> 3,4-Dihydro-3-hydroxy-4-S-glutathionyl bromobenzene (R07069, EC 2.5.1.18). Catalysed by glutathione S-transferase: gsto2, mgst3a, gstr, gsta.1, mgst3b, 120525900, mgst2, 120537658, mgst1.1, gstt2, 120540932, 120541258; prostaglandin-H2 D-isomerase / glutathione transferase: 120527556; glutathione S-transferase P: 120532343.
* Bromobenzene-3,4-oxide => Bromobenzene-3,4-dihydrodiol. Bromobenzene-3,4-oxide + H2O <=> Bromobenzene-3,4-dihydrodiol (R07071, EC 3.3.2.9). Catalysed by microsomal epoxide hydrolase: ephx5.
* Bromobenzene-2,3-oxide => 2,3-Dihydro-2-S-glutathionyl-3-hydroxy bromobenzene. Bromobenzene-2,3-oxide + Glutathione <=> 2,3-Dihydro-2-S-glutathionyl-3-hydroxy bromobenzene (R07070, EC 2.5.1.18). Catalysed by glutathione S-transferase: gsto2, mgst3a, gstr, gsta.1, mgst3b, 120525900, mgst2, 120537658, mgst1.1, gstt2, 120540932, 120541258; prostaglandin-H2 D-isomerase / glutathione transferase: 120527556; glutathione S-transferase P: 120532343.
* Bromobenzene-2,3-oxide => Bromobenzene-2,3-dihydrodiol. Bromobenzene-2,3-oxide + H2O <=> Bromobenzene-2,3-dihydrodiol (R07072, EC 3.3.2.9). Catalysed by microsomal epoxide hydrolase: ephx5.
* Benzo[a]pyrene => Benzo[a]pyrene-4,5-oxide + Benzo[a]pyrene-9,10-oxide + Benzo[a]pyrene-7,8-oxide. Benzo[a]pyrene + NADPH + Oxygen + H+ <=> Benzo[a]pyrene-9,10-oxide + NADP+ + H2O (R07079, EC 1.14.14.1). Catalysed by cytochrome P450 family 1 subfamily B1: cyp1b1 (120516625).
* Benzo[a]pyrene-7,8-oxide => Benzo[a]pyrene-7,8-dihydrodiol. Benzo[a]pyrene-7,8-oxide + H2O <=> Benzo[a]pyrene-7,8-dihydrodiol (R07082, EC 3.3.2.9). Catalysed by microsomal epoxide hydrolase: ephx5.
* Benzo[a]pyrene-7,8-dihydrodiol => 7,8-Dihydro-7-hydroxy-8-S-glutathionyl-benzo[a]pyrene. Benzo[a]pyrene-7,8-dihydrodiol + Glutathione <=> 7,8-Dihydro-7-hydroxy-8-S-glutathionyl-benzo[a]pyrene + H2O (R07084, EC 2.5.1.18). Catalysed by glutathione S-transferase: gsto2, mgst3a, gstr, gsta.1, mgst3b, 120525900, mgst2, 120537658, mgst1.1, gstt2, 120540932, 120541258; prostaglandin-H2 D-isomerase / glutathione transferase: 120527556; glutathione S-transferase P: 120532343.
* Benzo[a]pyrene-7,8-dihydrodiol => Benzo[a]pyrene-7,8-dihydrodiol-9,10-oxide. Benzo[a]pyrene-7,8-dihydrodiol + NADPH + Oxygen + H+ <=> Benzo[a]pyrene-7,8-dihydrodiol-9,10-oxide + NADP+ + H2O (R07085, EC 1.14.14.1). Catalysed by cytochrome P450 family 1 subfamily B1: cyp1b1.
* 9-Hydroxybenzo[a]pyrene => 9-Hydroxybenzo[a]pyrene-4,5-oxide. 9-Hydroxybenzo[a]pyrene + NADPH + Oxygen + H+ <=> 9-Hydroxybenzo[a]pyrene-4,5-oxide + NADP+ + H2O (R07087, EC 1.14.14.1). Catalysed by cytochrome P450 family 1 subfamily B1: cyp1b1.
* Benzo[a]pyrene-4,5-oxide => 4,5-Dihydro-4-hydroxy-5-S-glutathionyl-benzo[a]pyrene. Benzo[a]pyrene-4,5-oxide + Glutathione <=> 4,5-Dihydro-4-hydroxy-5-S-glutathionyl-benzo[a]pyrene (R07083, EC 2.5.1.18). Catalysed by glutathione S-transferase: gsto2, mgst3a, gstr, gsta.1, mgst3b, 120525900, mgst2, 120537658, mgst1.1, gstt2, 120540932, 120541258; prostaglandin-H2 D-isomerase / glutathione transferase: 120527556; glutathione S-transferase P: 120532343.
* Benzo[a]pyrene => Benzo[a]pyrene-4,5-oxide + Benzo[a]pyrene-9,10-oxide + Benzo[a]pyrene-7,8-oxide. Benzo[a]pyrene + NADPH + Oxygen + H+ <=> Benzo[a]pyrene-7,8-oxide + NADP+ + H2O (R07080, EC 1.14.14.1). Catalysed by cytochrome P450 family 1 subfamily B1: cyp1b1.
* Benzo[a]pyrene => Benzo[a]pyrene-4,5-oxide + Benzo[a]pyrene-9,10-oxide + Benzo[a]pyrene-7,8-oxide. Benzo[a]pyrene + NADPH + Oxygen + H+ <=> Benzo[a]pyrene-4,5-oxide + NADP+ + H2O (R07081, EC 1.14.14.1). Catalysed by cytochrome P450 family 1 subfamily B1: cyp1b1.
* 2,2-Dichloroacetaldehyde => S-(2,2-Dichloro-1-hydroxy)ethyl glutathione. 2,2-Dichloroacetaldehyde + Glutathione <=> S-(2,2-Dichloro-1-hydroxy)ethyl glutathione (R07091, EC 2.5.1.18). Catalysed by glutathione S-transferase: gsto2, mgst3a, gstr, gsta.1, mgst3b, 120525900, mgst2, 120537658, mgst1.1, gstt2, 120540932, 120541258; prostaglandin-H2 D-isomerase / glutathione transferase: 120527556; glutathione S-transferase P: 120532343.
* 1,1-Dichloroethylene epoxide => 2-(S-Glutathionyl)acetyl chloride. 1,1-Dichloroethylene epoxide + Glutathione <=> 2-(S-Glutathionyl)acetyl chloride + Hydrochloric acid (R07092, EC 2.5.1.18). Catalysed by glutathione S-transferase: gsto2, mgst3a, gstr, gsta.1, mgst3b, 120525900, mgst2, 120537658, mgst1.1, gstt2, 120540932, 120541258; prostaglandin-H2 D-isomerase / glutathione transferase: 120527556; glutathione S-transferase P: 120532343.
* 2-(S-Glutathionyl)acetyl chloride => 2-(S-Glutathionyl)acetyl glutathione. 2-(S-Glutathionyl)acetyl chloride + Glutathione <=> 2-(S-Glutathionyl)acetyl glutathione + Hydrochloric acid (R07094, EC 2.5.1.18). Catalysed by glutathione S-transferase: gsto2, mgst3a, gstr, gsta.1, mgst3b, 120525900, mgst2, 120537658, mgst1.1, gstt2, 120540932, 120541258; prostaglandin-H2 D-isomerase / glutathione transferase: 120527556; glutathione S-transferase P: 120532343.
* Chloroacetyl chloride => S-(2-Chloroacetyl)glutathione. Chloroacetyl chloride + Glutathione <=> S-(2-Chloroacetyl)glutathione + Hydrochloric acid (R07093, EC 2.5.1.18). Catalysed by glutathione S-transferase: gsto2, mgst3a, gstr, gsta.1, mgst3b, 120525900, mgst2, 120537658, mgst1.1, gstt2, 120540932, 120541258; prostaglandin-H2 D-isomerase / glutathione transferase: 120527556; glutathione S-transferase P: 120532343.
* Chloral hydrate => Trichloroacetate. Chloral hydrate + NAD+ <=> Trichloroacetate + NADH + H+ (R07104, EC 1.2.1.5). Catalysed by aldehyde dehydrogenase (NAD(P)+): aldh3b4 (120540766).
* Chloral hydrate => Trichloroethanol. Chloral hydrate + NADH + H+ <=> Trichloroethanol + NAD+ + H2O (R07105, EC 1.1.1.1). Catalysed by S-(hydroxymethyl)glutathione dehydrogenase / alcohol dehydrogenase: 120533118, 120533120, 120533121, 120533122.
* Trichloroethanol <=> Trichloroethanol glucuronide. Trichloroethanol + UDP-glucuronate <=> Trichloroethanol glucuronide + UDP (R07106, EC 2.4.1.17). Catalysed by glucuronosyltransferase: 120524961, 120531020.
* Trichloroethene => S-(1,2-Dichlorovinyl)glutathione. Trichloroethene + Glutathione <=> S-(1,2-Dichlorovinyl)glutathione + Hydrochloric acid (R07100, EC 2.5.1.18). Catalysed by glutathione S-transferase: gsto2, mgst3a, gstr, gsta.1, mgst3b, 120525900, mgst2, 120537658, mgst1.1, gstt2, 120540932, 120541258; prostaglandin-H2 D-isomerase / glutathione transferase: 120527556; glutathione S-transferase P: 120532343.
* 2-Bromoacetaldehyde => S-(Formylmethyl)glutathione. 2-Bromoacetaldehyde + Glutathione <=> S-(Formylmethyl)glutathione + Hydrobromic acid (R07116, EC 2.5.1.18). Catalysed by glutathione S-transferase: gsto2, mgst3a, gstr, gsta.1, mgst3b, 120525900, mgst2, 120537658, mgst1.1, gstt2, 120540932, 120541258; prostaglandin-H2 D-isomerase / glutathione transferase: 120527556; glutathione S-transferase P: 120532343.
* 1,2-Dibromoethane => Glutathione episulfonium ion. 1,2-Dibromoethane + Glutathione + H+ <=> Glutathione episulfonium ion + 2 Hydrobromic acid (R07113, EC 2.5.1.18). Catalysed by glutathione S-transferase: gsto2, mgst3a, gstr, gsta.1, mgst3b, 120525900, mgst2, 120537658, mgst1.1, gstt2, 120540932, 120541258; prostaglandin-H2 D-isomerase / glutathione transferase: 120527556; glutathione S-transferase P: 120532343.
* Aflatoxin B1-exo-8,9-epoxide => Aflatoxin B1exo-8,9-epoxide-GSH. Aflatoxin B1-exo-8,9-epoxide + Glutathione <=> Aflatoxin B1exo-8,9-epoxide-GSH (R09409, EC 2.5.1.18). Catalysed by glutathione S-transferase: gsto2, mgst3a, gstr, gsta.1, mgst3b, 120525900, mgst2, 120537658, mgst1.1, gstt2, 120540932, 120541258; prostaglandin-H2 D-isomerase / glutathione transferase: 120527556; glutathione S-transferase P: 120532343.
* Aflatoxin B1-exo-8,9-epoxide => Aflatoxin B1 diol. Aflatoxin B1-exo-8,9-epoxide + H2O <=> Aflatoxin B1 diol (R09410, EC 3.3.2.9). Catalysed by microsomal epoxide hydrolase: ephx5.
* Aflatoxin B1 dialdehyde <=> 1,2,3,4-Tetrahydro-alpha,7-dihydroxy-beta-(hydroxymethyl)-9-methoxy-3,4-dioxocyclopenta[c][1]benzopyran-6-propanal (R09412). Catalysed by aflatoxin B1 aldehyde reductase: akr7a3 (120531083).
* 1,2,3,4-Tetrahydro-alpha,7-dihydroxy-beta-(hydroxymethyl)-9-methoxy-3,4-dioxocyclopenta[c][1]benzopyran-6-propanal <=> 6-[2,3-Dihydroxy-1-(hydroxymethyl)propyl]-1,2-dihydro-7-hydroxy-9-methoxy-cyclopenta[c][1]benzopyran-3,4-dione (R09414). Catalysed by aflatoxin B1 aldehyde reductase: akr7a3.
* Aflatoxin B1 dialdehyde <=> alpha-(1,2-Dihydroxyethyl)-1,2,3,4-tetrahydro-7-hydroxy-9-methoxy-3,4-dioxocyclopenta[c][1]benzopyran-6-acetaldehyde (R09413). Catalysed by aflatoxin B1 aldehyde reductase: akr7a3.
* alpha-(1,2-Dihydroxyethyl)-1,2,3,4-tetrahydro-7-hydroxy-9-methoxy-3,4-dioxocyclopenta[c][1]benzopyran-6-acetaldehyde <=> 6-[2,3-Dihydroxy-1-(hydroxymethyl)propyl]-1,2-dihydro-7-hydroxy-9-methoxy-cyclopenta[c][1]benzopyran-3,4-dione (R09415). Catalysed by aflatoxin B1 aldehyde reductase: akr7a3.
* 7,12-Dimethylbenz[a]anthracene => 1a,11b-Dihydro-4,9-dimethylbenz[a]anthra[3,4-b]oxirene. 7,12-Dimethylbenz[a]anthracene + Oxygen + NADPH + H+ <=> 1a,11b-Dihydro-4,9-dimethylbenz[a]anthra[3,4-b]oxirene + H2O + NADP+ (R09416, EC 1.14.14.1). Catalysed by cytochrome P450 family 1 subfamily B1: cyp1b1.
* 1a,11b-Dihydro-4,9-dimethylbenz[a]anthra[3,4-b]oxirene => trans-3,4-Dihydro-3,4-dihydroxy-7,12-dimethylbenz[a]anthracene. 1a,11b-Dihydro-4,9-dimethylbenz[a]anthra[3,4-b]oxirene + H2O <=> trans-3,4-Dihydro-3,4-dihydroxy-7,12-dimethylbenz[a]anthracene (R09417, EC 3.3.2.9). Catalysed by microsomal epoxide hydrolase: ephx5.
* trans-3,4-Dihydro-3,4-dihydroxy-7,12-dimethylbenz[a]anthracene => (1aalpha,2beta,3alpha,11calpha)-1a,2,3,11c-Tetrahydro-6,11-dimethylbenzo[6,7]phenanthro[3,4-b]oxirene-2,3-diol. trans-3,4-Dihydro-3,4-dihydroxy-7,12-dimethylbenz[a]anthracene + Oxygen + NADPH + H+ <=> (1aalpha,2beta,3alpha,11calpha)-1a,2,3,11c-Tetrahydro-6,11-dimethylbenzo[6,7]phenanthro[3,4-b]oxirene-2,3-diol + H2O + NADP+ (R09418, EC 1.14.14.1). Catalysed by cytochrome P450 family 1 subfamily B1: cyp1b1.
* 4-(N-Nitrosomethylamino)-1-(3-pyridyl)-1-butanone => 4-(Methylnitrosamino)-1-(3-pyridyl)-1-butanol. 4-(N-Nitrosomethylamino)-1-(3-pyridyl)-1-butanone + NADPH + H+ <=> 4-(Methylnitrosamino)-1-(3-pyridyl)-1-butanol + NADP+ (R09420, EC 1.1.1.146, 1.1.1.184). Catalysed by carbonyl reductase 1: cbr1 (120522976), cbr1l (120540359); corticosteroid 11-beta-dehydrogenase isozyme 1: 120522210.
* Links 4-(Methylnitrosamino)-1-(3-pyridyl)-1-butanol and 4-(Methylnitrosamino)-1-(3-pyridyl)-1-butanol glucuronide. 4-(Methylnitrosamino)-1-(3-pyridyl)-1-butanol + UDP-glucuronate <=> 4-(Methylnitrosamino)-1-(3-pyridyl)-1-butanol glucuronide + UDP (R09426, EC 2.4.1.17). Catalysed by glucuronosyltransferase: 120524961, 120531020.
* Links 4-(Methylnitrosamino)-1-(3-pyridyl)-1-butanol and NNAL-N-glucuronide. 4-(Methylnitrosamino)-1-(3-pyridyl)-1-butanol + UDP-glucuronate <=> NNAL-N-glucuronide + UDP (R09427, EC 2.4.1.17). Catalysed by glucuronosyltransferase: 120524961, 120531020.
* 7,12-Dimethylbenz[a]anthracene => 7,12-Dimethylbenz[a]anthracene 5,6-oxide. 7,12-Dimethylbenz[a]anthracene + Oxygen + NADPH + H+ <=> 7,12-Dimethylbenz[a]anthracene 5,6-oxide + H2O + NADP+ (R09442, EC 1.14.14.1). Catalysed by cytochrome P450 family 1 subfamily B1: cyp1b1.
* 7,12-Dimethylbenz[a]anthracene 5,6-oxide => trans-5,6-Dihydro-5,6-dihydroxy-7,12-dimethylbenz[a]anthracene. 7,12-Dimethylbenz[a]anthracene 5,6-oxide + H2O <=> trans-5,6-Dihydro-5,6-dihydroxy-7,12-dimethylbenz[a]anthracene (R09443, EC 3.3.2.9). Catalysed by microsomal epoxide hydrolase: ephx5.
